Path2Models BMID000000141145: alpha-Linolenic acid metabolism
Organism: Tetrahymena thermophila (strain SB210)
6 reactions and 5 genes.
The model assigns no subsystems; reactions are grouped by the KEGG pathway of their KEGG reaction, so a group may be only a fragment of its pathway. Arrows are two-way because the pipeline did not curate directions.

1. R07896, EC 1.3.3.6
   FADH2 + OPC4-trans-2-enoyl-CoA ⇌ OPC4-CoA + FAD  (intracellular)
   Genes: TTHERM_00079730 or TTHERM_00242260 or TTHERM_00370760 or TTHERM_00586710

2. R07895, EC 2.3.1.16
   CoA + OPC6-3-ketoacyl-CoA ⇌ acetyl-CoA(4-) + OPC4-CoA  (intracellular)
   Genes: TTHERM_00899460

3. R07899, EC 2.3.1.16
   CoA + OPC4-3-ketoacyl-CoA ⇌ acetyl-CoA(4-) + jasmonoyl-CoA  (intracellular)
   Genes: TTHERM_00899460

4. R07891, EC 2.3.1.16
   CoA + OPC8-3-ketoacyl-CoA ⇌ acetyl-CoA(4-) + OPC6-CoA  (intracellular)
   Genes: TTHERM_00899460

5. R07892, EC 1.3.3.6
   FADH2 + OPC6-trans-2-enoyl-CoA ⇌ OPC6-CoA + FAD  (intracellular)
   Genes: TTHERM_00079730 or TTHERM_00242260 or TTHERM_00370760 or TTHERM_00586710

6. R07888, EC 1.3.3.6
   FADH2 + OPC8-trans-2-enoyl-CoA ⇌ OPC8-CoA + FAD  (intracellular)
   Genes: TTHERM_00079730 or TTHERM_00242260 or TTHERM_00370760 or TTHERM_00586710